Organism: Zea mays CML333
Source: MaizeGDB_E2P2_CML333 E2P2 pathway table (computationally predicted pathway/genome database)

Reaction steps:
1. prenyl diphosphate + 3-methylbut-3-en-1-yl diphosphate => geranyl diphosphate + diphosphate (EC 2.5.1.1)
   enzyme: dimethylallyltranstransferase, encoded by Zm00026ab107520, Zm00026ab329010

Genes (2): Zm00026ab107520, Zm00026ab329010

Pathway name: geranyl diphosphate biosynthesis

Identifier: PWY-5122
Synonyms: GPP biosynthesis
Pathway class: All-trans Polyprenyl Diphosphate Biosynthesis
Linked pathways: 3-methylbut-3-en-1-yl diphosphate -> methylerythritol phosphate pathway I
Evidence in the reference record: experimental

Summary (from the reference record of this pathway):
General Information: geranyl diphosphate (geranyl pyrophosphate, GPP) is the universal precursor of several classes of compounds, including the monoterpenes, a diverse group of compounds crucial for numerous biological roles. In plants monoterpenes are involved in defence against herbivores and pathogens, allelopathic interactions and pollination. Monoterpenes are also amongst the most important constituents of flavorings and fragrances for human consumption and can serve as therapeutic agents in human medicine (for review see [PMID 11069698]). GPP is produced by geranyl pyrophosphate synthases which catalyze the condensation of 3-methylbut-3-en-1-yl diphosphate (isopentenyl pyrophosphate, IPP) with prenyl diphosphate (dimethylallyl pyrophosphate, DMAPP) following a head-to-tail mechanism. In plants GPP is synthesized in plastids; IPP and DMAPP originate from the methylerythritol phosphate pathway I.
